Pathway: N-Glycan biosynthesis - Pantherophis guttatus (corn snake)
KEGG pathway pgut00510
Organism: Pantherophis guttatus (corn snake) (Eukaryotes > Animals > Reptiles > Squamata)
Projected from a reference pathway through KEGG orthologs, so not all of it need apply to this organism.
Class: Metabolism > Glycan biosynthesis and metabolism

[N-glycan precursor biosynthesis (module M00055, complete in this genome)]
1) Dolichyl phosphate => N-Acetyl-D-glucosaminyldiphosphodolichol. UDP-N-acetyl-alpha-D-glucosamine + Dolichyl phosphate <=> UMP + N-Acetyl-D-glucosaminyldiphosphodolichol (R05969, EC 2.7.8.15). Catalysed by UDP-N-acetylglucosamine--dolichyl-phosphate N-acetylglucosaminephosphotransferase: DPAGT1 (117670212).
2) N-Acetyl-D-glucosaminyldiphosphodolichol => N,N'-Chitobiosyldiphosphodolichol. UDP-N-acetyl-D-glucosamine + N-Acetyl-D-glucosaminyldiphosphodolichol <=> UDP + N,N'-Chitobiosyldiphosphodolichol (R05970, EC 2.4.1.141). Catalysed by beta-1,4-N-acetylglucosaminyltransferase: ALG13 (117675914); beta-1,4-N-acetylglucosaminyltransferase: ALG14 (117677228).
3) N,N'-Chitobiosyldiphosphodolichol => (GlcNAc)2 (Man)1 (PP-Dol)1. GDP-D-mannose + N,N'-Chitobiosyldiphosphodolichol <=> GDP + G00003 (R05972, EC 2.4.1.142). Catalysed by beta-1,4-mannosyltransferase: ALG1 (117667277).
4) (GlcNAc)2 (Man)1 (PP-Dol)1 => (GlcNAc)2 (Man)2 (PP-Dol)1. GDP-D-mannose + G00003 <=> GDP + G00004 (R05973, EC 2.4.1.132). Catalysed by alpha-1,3/alpha-1,6-mannosyltransferase: ALG2 (117664925).
5) (GlcNAc)2 (Man)2 (PP-Dol)1 => (GlcNAc)2 (Man)3 (PP-Dol)1. GDP-D-mannose + G00004 <=> GDP + G00005 (R06238, EC 2.4.1.257). Catalysed by alpha-1,3/alpha-1,6-mannosyltransferase: ALG2.
6) (GlcNAc)2 (Man)3 (PP-Dol)1 => (GlcNAc)2 (Man)4 (PP-Dol)1. G00005 + GDP-D-mannose <=> G10526 + GDP (R06127, EC 2.4.1.131). Catalysed by alpha-1,2-mannosyltransferase: ALG11 (117674293).
7) (GlcNAc)2 (Man)4 (PP-Dol)1 => (GlcNAc)2 (Man)5 (PP-Dol)1. G10526 + GDP-D-mannose <=> G00006 + GDP (R06128, EC 2.4.1.131). Catalysed by alpha-1,2-mannosyltransferase: ALG11.
8) (GlcNAc)2 (Man)5 (PP-Dol)1 => (GlcNAc)2 (Man)6 (PP-Dol)1. Dolichyl phosphate D-mannose + G00006 <=> Dolichyl phosphate + G10595 (R06258, EC 2.4.1.258). Catalysed by alpha-1,3-mannosyltransferase: ALG3 (117658690).
9) (GlcNAc)2 (Man)6 (PP-Dol)1 => (GlcNAc)2 (Man)7 (PP-Dol)1. Dolichyl phosphate D-mannose + G10595 <=> Dolichyl phosphate + G10596 (R06259, EC 2.4.1.259). Catalysed by alpha-1,2-mannosyltransferase: ALG9 (117670246).
10) (GlcNAc)2 (Man)7 (PP-Dol)1 => (GlcNAc)2 (Man)8 (PP-Dol)1. Dolichyl phosphate D-mannose + G10596 <=> Dolichyl phosphate + G10597 (R06260, EC 2.4.1.260). Catalysed by alpha-1,6-mannosyltransferase: ALG12 (117667488).
11) (GlcNAc)2 (Man)8 (PP-Dol)1 => (GlcNAc)2 (Man)9 (PP-Dol)1. Dolichyl phosphate D-mannose + G10597 <=> Dolichyl phosphate + G00007 (R06261, EC 2.4.1.261). Catalysed by alpha-1,2-mannosyltransferase: ALG9.
12) From the substrate of step 1: Dolichyl phosphate => Dolichyl beta-D-glucosyl phosphate. UDP-glucose + Dolichyl phosphate <=> UDP + Dolichyl beta-D-glucosyl phosphate (R01005, EC 2.4.1.117). Catalysed by dolichyl-phosphate beta-glucosyltransferase: ALG5 (117661905).
13) Dolichyl beta-D-glucosyl phosphate + (GlcNAc)2 (Man)9 (PP-Dol)1 => (Glc)1 (GlcNAc)2 (Man)9 (PP-Dol)1. Dolichyl D-glucosyl phosphate + G00007 <=> Dolichyl phosphate + G10598 (R06262, EC 2.4.1.267). Catalysed by alpha-1,3-glucosyltransferase: ALG6 (117664319).
14) (Glc)1 (GlcNAc)2 (Man)9 (PP-Dol)1 => (Glc)2 (GlcNAc)2 (Man)9 (PP-Dol)1. Dolichyl D-glucosyl phosphate + G10598 <=> Dolichyl phosphate + G10599 (R06263, EC 2.4.1.265). Catalysed by alpha-1,3-glucosyltransferase: ALG8 (117660208).
15) (Glc)2 (GlcNAc)2 (Man)9 (PP-Dol)1 => (Glc)3 (GlcNAc)2 (Man)9 (PP-Dol)1. Dolichyl D-glucosyl phosphate + G10599 <=> Dolichyl phosphate + G00008 (R06264, EC 2.4.1.256). Catalysed by alpha-1,2-glucosyltransferase: ALG10 (117679820).

[N-glycan biosynthesis, complex type (module M00075, complete in this genome)]
1) (GlcNAc)3 (Man)5 (Asn)1 => (GlcNAc)3 (Man)3 (Asn)1. G00013 + 2 H2O <=> G00014 + 2 alpha-D-Mannose (R05984, EC 3.2.1.114). Catalysed by alpha-mannosidase II: MAN2A1 (117674626), MAN2A2 (117676225).
2) (GlcNAc)3 (Man)3 (Asn)1 => (GlcNAc)4 (Man)3 (Asn)1. UDP-N-acetyl-D-glucosamine + G00014 <=> UDP + G00015 (R05985, EC 2.4.1.143). Catalysed by alpha-1,6-mannosyl-glycoprotein beta-1,2-N-acetylglucosaminyltransferase: MGAT2 (117675039).
3) (GlcNAc)4 (Man)3 (Asn)1 => (GlcNAc)5 (Man)3 (Asn)1. UDP-N-acetyl-D-glucosamine + G00015 <=> UDP + G00019 (R05986, EC 2.4.1.144). Catalysed by beta-1,4-mannosyl-glycoprotein beta-1,4-N-acetylglucosaminyltransferase: MGAT3 (117655705).
4) From the product of step 2: (GlcNAc)4 (Man)3 (Asn)1 => (GlcNAc)5 (Man)3 (Asn)1. UDP-N-acetyl-D-glucosamine + G00015 <=> UDP + G00020 (R05987, EC 2.4.1.145). Catalysed by alpha-1,3-mannosylglycoprotein beta-1,4-N-acetylglucosaminyltransferase A/B: MGAT4D (117654603), MGAT4B (117655369), MGAT4A (117673743).
5) (GlcNAc)5 (Man)3 (Asn)1 => (GlcNAc)6 (Man)3 (Asn)1. UDP-N-acetyl-D-glucosamine + G00020 <=> UDP + G00021 (R05991, EC 2.4.1.155). Catalysed by alpha-1,3(6)-mannosylglycoprotein beta-1,6-N-acetyl-glucosaminyltransferase: MGAT5 (117669472); mannosyl alpha-1,6-glycoprotein beta-1,6-N-acetyl-glucosaminyltransferase, isozyme B: MGAT5B (117660457).
6) (GlcNAc)6 (Man)3 (Asn)1 => (GlcNAc)7 (Man)3 (Asn)1. UDP-N-acetyl-D-glucosamine + G00021 <=> UDP + G00022 (R05992, EC 2.4.1.201). Catalysed by alpha-1,3-mannosylglycoprotein beta-1,4-N-acetylglucosaminyltransferase C: MGAT4C (117655823), 117663738, 117665346.
7) From the product of step 2: (GlcNAc)4 (Man)3 (Asn)1 => Core fucose. GDP-L-fucose + G00015 <=> GDP + Core fucose (R05988, EC 2.4.1.68). Catalysed by glycoprotein 6-alpha-L-fucosyltransferase: FUT8 (117665550).
8) Core fucose => (Gal)2 (GlcNAc)4 (LFuc)1 (Man)3 (Asn)1. 2 UDP-D-galactose + Core fucose <=> 2 UDP + G00017 (R05989, EC 2.4.1.38). Catalysed by beta-1,4-galactosyltransferase 1: B4GALT1 (117661724); beta-1,4-galactosyltransferase 2: B4GALT2 (117664107); beta-1,4-galactosyltransferase 3: B4GALT3 (117659979), 117662142, 117669303.
9) (Gal)2 (GlcNAc)4 (LFuc)1 (Man)3 (Asn)1 => DS 3. 2 CMP-N-acetylneuraminate + G00017 <=> 2 CMP + DS 3 (R05990, EC 2.4.3.1). Catalysed by beta-galactoside alpha-2,6-sialyltransferase (sialyltransferase 1): 117667611, ST6GAL1 (117678419).

[N-glycan precursor trimming (module M00073, complete in this genome)]
1) (Glc)3 (GlcNAc)2 (Man)9 (Asn)1 => (Glc)2 (GlcNAc)2 (Man)9 (Asn)1. H2O + G00009 <=> beta-D-Glucose + G00171 (R05979, EC 3.2.1.106). Catalysed by mannosyl-oligosaccharide glucosidase: MOGS (117670708).
2) (Glc)2 (GlcNAc)2 (Man)9 (Asn)1 => (Glc)1 (GlcNAc)2 (Man)9 (Asn)1. H2O + G00171 <=> D-Glucose + G00010 (R05980, EC 3.2.1.207). Catalysed by mannosyl-oligosaccharide alpha-1,3-glucosidase: GANAB (117658425).
3) (Glc)1 (GlcNAc)2 (Man)9 (Asn)1 => (GlcNAc)2 (Man)9 (Asn)1. H2O + G00010 <=> D-Glucose + G00011 (R05981, EC 3.2.1.207). Catalysed by mannosyl-oligosaccharide alpha-1,3-glucosidase: GANAB.
4) (GlcNAc)2 (Man)9 (Asn)1 => (GlcNAc)2 (Man)8 (Asn)1. H2O + G00011 <=> D-Mannose + G10694 (R06722, EC 3.2.1.209). Catalysed by endoplasmic reticulum Man9GlcNAc2 1,2-alpha-mannosidase: MAN1B1 (117676613).
5) (GlcNAc)2 (Man)8 (Asn)1 => (GlcNAc)2 (Man)5 (Asn)1. G10694 + 3 H2O <=> G00012 + 3 D-Mannose (R12479, EC 3.2.1.113). Catalysed by mannosyl-oligosaccharide alpha-1,2-mannosidase: MAN1A2 (117661840), MAN1C1 (117663380), MAN1A1 (117666222).

[Further reactions]
  (Glc)3 (GlcNAc)2 (Man)9 (PP-Dol)1 + Protein asparagine => Dolichyl diphosphate + (Glc)3 (GlcNAc)2 (Man)9 (Asn)1. Protein asparagine + G00008 <=> Dolichyl diphosphate + G00009 (R05976, EC 2.4.99.18). Catalysed by dolichyl-diphosphooligosaccharide---protein glycosyltransferase subunit 4: OST4 (117667762); dolichyl-diphosphooligosaccharide---protein glycosyltransferase: 117656010, STT3A (117668193), STT3B (132710171); dolichyl-diphosphooligosaccharide---protein glycosyltransferase subunit 1 (ribophorin I): RPN1 (117673844); dolichyl-diphosphooligosaccharide---protein glycosyltransferase subunit 2 (ribophorin II): RPN2 (117663628); dolichyl-diphosphooligosaccharide---protein glycosyltransferase subunit DAD1/OST2: DAD1 (117658775); dolichyl-diphosphooligosaccharide---protein glycosyltransferase subunit DDOST/WBP1: DDOST (117656557); dolichyl-diphosphooligosaccharide---protein glycosyltransferase subunit MAGT1/TUSC3: TUSC3 (117654588), MAGT1 (117676027); oligosaccharyltransferase complex subunit OSTC: OSTC (117679927); transmembrane protein 258: TMEM258 (117667032).
  Dolichol => Dolichyl phosphate. CTP + Dolichol <=> CDP + Dolichyl phosphate (R01018, EC 2.7.1.108). Catalysed by dolichol kinase: DOLK (117676581).
  GDP-mannose + Dolichyl phosphate => Dolichyl phosphate D-mannose. GDP-mannose + Dolichyl phosphate <=> GDP + Dolichyl phosphate D-mannose (R01009, EC 2.4.1.83). Catalysed by dolichol-phosphate mannosyltransferase: DPM1 (117663553); dolichol phosphate-mannose biosynthesis regulatory protein: DPM2 (117678035); dolichol-phosphate mannosyltransferase subunit 3: DPM3 (117658848).
  (GlcNAc)2 (Man)5 (Asn)1 => (GlcNAc)3 (Man)5 (Asn)1. UDP-N-acetyl-D-glucosamine + G00012 <=> UDP + G00013 (R05983, EC 2.4.1.101). Catalysed by alpha-1,3-mannosyl-glycoprotein beta-1,2-N-acetylglucosaminyltransferase: MGAT1 (117668004).
  Dolichyl diphosphate => Dolichyl phosphate. Dolichyl diphosphate + H2O <=> Dolichyl phosphate + Orthophosphate (R01004, EC 3.6.1.43). Catalysed by dolichyldiphosphatase: DOLPP1 (117676575).
  Polyprenol => Dolichol. Dolichol + NADP+ <=> Polyprenol + NADPH + H+ (R12299, EC 1.3.1.94). Catalysed by 3-oxo-5-alpha-steroid 4-dehydrogenase 3 / polyprenol reductase: SRD5A3 (117662094).
  ditrans,polycis-Polyprenal => Dolichal. Dolichal + NADP+ <=> ditrans,polycis-Polyprenal + NADPH + H+ (R13444, EC 1.3.1.94). Catalysed by 3-oxo-5-alpha-steroid 4-dehydrogenase 3 / polyprenol reductase: SRD5A3.

[Interactions and regulation (reference wiring, genes placed by orthology)]
  MAN1B1 is linked to MAN1A2/MAN1C1/MAN1A1 (relation type not given).
  MAN1A2/MAN1C1/MAN1A1 is linked to MGAT1 (relation type not given).

[Other genes on the map]
  ST6GAL2 (117666699): beta-galactoside alpha-2,6-sialyltransferase 2 [K00779; EC 2.4.3.1]

[Modules complete in this genome]
  N-glycan precursor biosynthesis (M00055)
  N-glycosylation by oligosaccharyltransferase (M00072)
  N-glycan precursor trimming (M00073)
  N-glycan biosynthesis, complex type (M00075)
